Pathway: Quorum sensing - Oenococcus sicerae
KEGG pathway osi02024
Organism: Oenococcus sicerae (Prokaryotes > Bacteria > Bacilli > Oenococcus)
Genes are placed on KEGG's reference pathway by orthology. The organism may not use every step.
Only part of this genome's gene assignments is listed here.
Class: Cellular Processes > Cellular community - prokaryotes

Quorum sensing (QS) is a regulatory system that allows bacteria to share information about cell density and adjust gene expression accordingly. All QS bacteria produce and release chemical signal molecules called autoinducers (AIs) that increase in concentration as a function of cell density. The most commonly studied AIs belong to one of the following three categories: acylated homoserine lactones, also referred to as AI-1, used by Gram-negative bacteria; peptide signals, used by Gram-positive bacteria; and AI-2, used by both Gram-negative and Gram-positive bacteria. QS can be divided into at least 4 steps: production of AIs by the bacterial cell; release of AIs, either actively or passively, into the surrounding environment; recognition of AIs by specific receptors; and leading to changes in gene regulation once they exceed a threshold concentration. The processes controlled by QS include virulence, competence, conjugation, antibiotic production, motility, sporulation, and biofilm formation.

## Interactions and regulation (reference wiring, genes placed by orthology)
  Key: -> activation, -| inhibition, => induced expression, =| repressed expression, --- binding, -+- dissociation, ..> indirect effect, -/- lost interaction, ... state change.
  DLJ48_00940 [luxS] is linked to R-THMF (relation type not given)

## Genes
  secA (DLJ48_00890): preprotein translocase subunit SecA [K03070; EC 7.4.2.8]
  secE (DLJ48_01300): preprotein translocase subunit SecE [K03073]
  secG (DLJ48_04820): preprotein translocase subunit SecG [K03075]
  secY (DLJ48_05715): preprotein translocase subunit SecY [K03076]
  ffh (DLJ48_05025): signal recognition particle subunit SRP54 [K03106; EC 3.6.5.4]
  ftsY (DLJ48_05015): fused signal recognition particle receptor [K03110]
  yajC (DLJ48_00720): preprotein translocase subunit YajC [K03210]
  yidC (DLJ48_07250): membrane protein insertase YidC [K03217]
  DLJ48_00940: S-ribosylhomocysteine lyase [K07173; EC 4.4.1.21]
  DLJ48_07040: DMT family transporter [K09936]
